Phenylalanine, tyrosine and tryptophan biosynthesis - Coccidioides posadasii
KEGG pathway cpw00400
Organism: Coccidioides posadasii (Eukaryotes > Fungi > Ascomycetes > Eurotiomycetes)
Projected from a reference pathway through KEGG orthologs, so not all of it need apply to this organism.
Class: Metabolism > Amino acid metabolism

Shikimate pathway, phosphoenolpyruvate + erythrose-4P => chorismate (module M00022, complete in this genome)
1. Phosphoenolpyruvate + D-Erythrose 4-phosphate => 2-Dehydro-3-deoxy-D-arabino-heptonate 7-phosphate. Phosphoenolpyruvate + D-Erythrose 4-phosphate + H2O <=> 2-Dehydro-3-deoxy-D-arabino-heptonate 7-phosphate + Orthophosphate (R01826, EC 2.5.1.54). Catalysed by 3-deoxy-7-phosphoheptulonate synthase: CPC735_011550, CPC735_073450, CPC735_022420.
2. 2-Dehydro-3-deoxy-D-arabino-heptonate 7-phosphate => 3-Dehydroquinate. 2-Dehydro-3-deoxy-D-arabino-heptonate 7-phosphate <=> 3-Dehydroquinate + Orthophosphate (R03083, EC 4.2.3.4). Catalysed by pentafunctional AROM polypeptide: CPC735_008210.
3. 3-Dehydroquinate <=> 3-Dehydroshikimate. 3-Dehydroquinate <=> 3-Dehydroshikimate + H2O (R03084, EC 4.2.1.10). Catalysed by pentafunctional AROM polypeptide: CPC735_008210.
4. 3-Dehydroshikimate <=> Shikimate. Shikimate + NADP+ <=> 3-Dehydroshikimate + NADPH + H+ (R02413, EC 1.1.1.25). Catalysed by pentafunctional AROM polypeptide: CPC735_008210.
5. Shikimate => Shikimate 3-phosphate. ATP + Shikimate <=> ADP + Shikimate 3-phosphate (R02412, EC 2.7.1.71). Catalysed by pentafunctional AROM polypeptide: CPC735_008210.
6. Shikimate 3-phosphate <=> 5-O-(1-Carboxyvinyl)-3-phosphoshikimate. Phosphoenolpyruvate + Shikimate 3-phosphate <=> Orthophosphate + 5-O-(1-Carboxyvinyl)-3-phosphoshikimate (R03460, EC 2.5.1.19). Catalysed by pentafunctional AROM polypeptide: CPC735_008210.
7. 5-O-(1-Carboxyvinyl)-3-phosphoshikimate => Chorismate. 5-O-(1-Carboxyvinyl)-3-phosphoshikimate <=> Chorismate + Orthophosphate (R01714, EC 4.2.3.5). Catalysed by chorismate synthase: CPC735_003530.

Tryptophan biosynthesis, chorismate => tryptophan (module M00023, complete in this genome)
1. Chorismate => Anthranilate. Chorismate + Ammonia <=> Anthranilate + Pyruvate + H2O (R00985, EC 4.1.3.27). Catalysed by anthranilate synthase component I: CPC735_047910; anthranilate synthase / indole-3-glycerol phosphate synthase / phosphoribosylanthranilate isomerase: CPC735_032350. Alternatively: Chorismate + L-Glutamine <=> Anthranilate + Pyruvate + L-Glutamate (R00986, EC 4.1.3.27). Catalysed by anthranilate synthase component I: CPC735_047910; anthranilate synthase / indole-3-glycerol phosphate synthase / phosphoribosylanthranilate isomerase: CPC735_032350.
2. Anthranilate <=> N-(5-Phospho-D-ribosyl)anthranilate. N-(5-Phospho-D-ribosyl)anthranilate + Diphosphate <=> Anthranilate + 5-Phospho-alpha-D-ribose 1-diphosphate (R01073, EC 2.4.2.18). Catalysed by anthranilate phosphoribosyltransferase: CPC735_048470.
3. N-(5-Phospho-D-ribosyl)anthranilate <=> 1-(2-Carboxyphenylamino)-1-deoxy-D-ribulose 5-phosphate (R03509, EC 5.3.1.24). Catalysed by anthranilate synthase / indole-3-glycerol phosphate synthase / phosphoribosylanthranilate isomerase: CPC735_032350.
4. 1-(2-Carboxyphenylamino)-1-deoxy-D-ribulose 5-phosphate <=> Indoleglycerol phosphate. 1-(2-Carboxyphenylamino)-1-deoxy-D-ribulose 5-phosphate <=> Indoleglycerol phosphate + CO2 + H2O (R03508, EC 4.1.1.48). Catalysed by anthranilate synthase / indole-3-glycerol phosphate synthase / phosphoribosylanthranilate isomerase: CPC735_032350.
5. Indoleglycerol phosphate <=> L-Tryptophan. L-Serine + Indoleglycerol phosphate <=> L-Tryptophan + D-Glyceraldehyde 3-phosphate + H2O (R02722, EC 4.2.1.20). Catalysed by tryptophan synthase: CPC735_068260.

Phenylalanine biosynthesis, chorismate => phenylpyruvate => phenylalanine (module M00024, complete in this genome)
1. Chorismate <=> Prephenate (R01715, EC 5.4.99.5). Catalysed by chorismate mutase: CPC735_023140.
2. Prephenate => Phenylpyruvate. Prephenate <=> Phenylpyruvate + H2O + CO2 (R01373, EC 4.2.1.51). Catalysed by prephenate dehydratase: CPC735_028790.
3. Phenylpyruvate <=> L-Phenylalanine. L-Phenylalanine + 2-Oxoglutarate <=> Phenylpyruvate + L-Glutamate (R00694, EC 2.6.1.1, 2.6.1.5, 2.6.1.57, 2.6.1.9). Catalysed by histidinol-phosphate aminotransferase: CPC735_008470; aromatic amino acid aminotransferase I / 2-aminoadipate transaminase: CPC735_071790; aspartate aminotransferase, cytoplasmic: CPC735_041480, CPC735_052740; aspartate aminotransferase, mitochondrial: CPC735_049890.

Tyrosine biosynthesis, chorismate => HPP => tyrosine (module M00025, complete in this genome)
1. Chorismate <=> Prephenate. Reaction R01715 (CPC735_023140), as in step 1 of module M00024.
2. Prephenate <=> 3-(4-Hydroxyphenyl)pyruvate. Prephenate + NADP+ <=> 3-(4-Hydroxyphenyl)pyruvate + CO2 + NADPH + H+ (R01730, EC 1.3.1.13). Catalysed by prephenate dehydrogenase (NADP+): CPC735_073810.
3. 3-(4-Hydroxyphenyl)pyruvate <=> L-Tyrosine. L-Tyrosine + 2-Oxoglutarate <=> 3-(4-Hydroxyphenyl)pyruvate + L-Glutamate (R00734, EC 2.6.1.1, 2.6.1.5, 2.6.1.57, 2.6.1.9). Catalysed by histidinol-phosphate aminotransferase: CPC735_008470; aromatic amino acid aminotransferase I / 2-aminoadipate transaminase: CPC735_071790; aspartate aminotransferase, cytoplasmic: CPC735_041480, CPC735_052740; aspartate aminotransferase, mitochondrial: CPC735_049890.

Further reactions
* L-Arogenate => L-Phenylalanine. L-Arogenate <=> L-Phenylalanine + H2O + CO2 (R00691, EC 4.2.1.51). Catalysed by prephenate dehydratase: CPC735_028790.

Modules complete in this genome
* Shikimate pathway, phosphoenolpyruvate + erythrose-4P => chorismate (M00022)
* Tryptophan biosynthesis, chorismate => tryptophan (M00023)
* Phenylalanine biosynthesis, chorismate => phenylpyruvate => phenylalanine (M00024)
* Tyrosine biosynthesis, chorismate => HPP => tyrosine (M00025)
